Lactobacillus helsingborgensis IBH002

Carbohydrate-active enzymes of this genome, by CAZy family (locus or protein name [GenBank protein]).
Taxonomy ID: 1218494
Lineage: cellular organisms; Bacteria; Bacillati; Bacillota; Bacilli; Lactobacillales; Lactobacillaceae; Lactobacillus
Glycoside Hydrolases (GH) in 22 proteins; GlycosylTransferases (GT) in 16 proteins; Polysaccharide Lyases (PL) in 1 proteins; Carbohydrate Esterases (CE) in 2 proteins; Carbohydrate-Binding Modules (CBM) in 3 proteins

GH1
  LDX53_08105 (AscB) [UZX29522.1]
  LDX53_05080 [UZX28965.1]
  LDX53_06885 [UZX29297.1]
  LDX53_05310 [UZX29010.1]
  LDX53_02470 [UZX30087.1]
GH2
  LDX53_00165 [UZX29695.1]
GH4
  LDX53_01110 [UZX29866.1]
GH13
  LDX53_00260 (TreC) [UZX29713.1]
GH16
  LDX53_01090 [UZX29862.1]
GH25
  LDX53_02765 [UZX30140.1]
GH29
  LDX53_08335 [UZX29565.1]
GH31+CBM32
  LDX53_08055 [UZX29512.1]
GH32
  LDX53_00755 [UZX29797.1]
  LDX53_01310 [UZX29904.1]
  LDX53_00745 [UZX29795.1]
GH33
  LDX53_00300 [UZX29721.1]
GH51
  LDX53_00205 [UZX29703.1]
GH73
  LDX53_02600 [UZX30110.1]
  LDX53_07745 [UZX29455.1]
GH170
  LDX53_08325 [UZX29563.1]
  LDX53_07160 [UZX29347.1]
  LDX53_07155 [UZX29346.1]
GT2
  LDX53_00930 [UZX29831.1]
  LDX53_01730 [UZX29980.1]
GT4
  LDX53_02395 [UZX30072.1]
  LDX53_03390 [UZX30257.1]
  LDX53_02110 [UZX30046.1]
  LDX53_02390 [UZX30071.1]
GT8
  LDX53_00625 [UZX29774.1]
  LDX53_00630 [UZX29775.1]
  LDX53_04920 [UZX28936.1]
GT26
  LDX53_02105 [UZX30045.1]
GT28
  LDX53_03955 (MurG) [UZX30362.1]
GT32
  LDX53_02575 [UZX30107.1]
GT51
  LDX53_04495 [UZX30462.1]
  LDX53_05895 [UZX29122.1]
GT119
  LDX53_04090 [UZX30386.1]
  LDX53_03805 [UZX30332.1]
PL4
  LDX53_00185 [UZX29699.1]
CE9
  LDX53_08050 (NagA) [UZX29511.1]
CE12
  LDX53_00195 [UZX29701.1]
CBM50
  LDX53_08890 [UZX30592.1]
  LDX53_04265 [UZX30419.1]